# Aminoacyl-tRNA biosynthesis - Carlito syrichta (Philippine tarsier)
KEGG pathway csyr00970
Organism: Carlito syrichta (Philippine tarsier) (Eukaryotes > Animals > Mammals > Primates)
Derived from the reference map by orthology, which does not show that the pathway is active here.
Class: Genetic Information Processing > Translation

[Reactions]
  L-Tyrosine => L-Tyrosyl-tRNA(Tyr). ATP + L-Tyrosine + tRNA(Tyr) <=> AMP + Diphosphate + L-Tyrosyl-tRNA(Tyr) (R02918, EC 6.1.1.1). Catalysed by tyrosyl-tRNA synthetase: YARS1 (103266380), YARS2 (103276332).
  L-Alanine => L-Alanyl-tRNA. ATP + L-Alanine + tRNA(Ala) <=> AMP + Diphosphate + L-Alanyl-tRNA (R03038, EC 6.1.1.7). Catalysed by alanyl-tRNA synthetase: AARS1 (103265652), AARS2 (103271236).
  L-Arginine => L-Arginyl-tRNA(Arg). ATP + L-Arginine + tRNA(Arg) <=> AMP + Diphosphate + L-Arginyl-tRNA(Arg) (R03646, EC 6.1.1.19). Catalysed by arginyl-tRNA synthetase: RARS1 (103257103), RARS2 (103270340).
  L-Asparagine => L-Asparaginyl-tRNA(Asn). ATP + L-Asparagine + tRNA(Asn) <=> AMP + Diphosphate + L-Asparaginyl-tRNA(Asn) (R03648, EC 6.1.1.22). Catalysed by asparaginyl-tRNA synthetase: NARS1 (103269402), NARS2 (103274624).
  L-Asparaginyl-tRNA(Asn) => L-Aspartyl-tRNA(Asn). L-Asparaginyl-tRNA(Asn) + L-Glutamate + Orthophosphate + ADP <=> L-Aspartyl-tRNA(Asn) + L-Glutamine + ATP + H2O (R04212, EC 6.3.5.6). Catalysed by aspartyl-tRNA(Asn)/glutamyl-tRNA(Gln) amidotransferase subunit A: QRSL1 (103269485); aspartyl-tRNA(Asn)/glutamyl-tRNA(Gln) amidotransferase subunit B: GATB (103262546); aspartyl-tRNA(Asn)/glutamyl-tRNA(Gln) amidotransferase subunit C: GATC (103251155).
  L-Cysteine => L-Cysteinyl-tRNA(Cys). ATP + L-Cysteine + tRNA(Cys) <=> AMP + Diphosphate + L-Cysteinyl-tRNA(Cys) (R03650, EC 6.1.1.16). Catalysed by cysteinyl-tRNA synthetase: CARS2 (103252289), CARS1 (103252337).
  L-Glutamine => Glutaminyl-tRNA. ATP + L-Glutamine + tRNA(Gln) <=> AMP + Diphosphate + Glutaminyl-tRNA (R03652, EC 6.1.1.18). Catalysed by glutaminyl-tRNA synthetase: QARS1 (103270615).
  Glutaminyl-tRNA => L-Glutamyl-tRNA(Gln). Glutaminyl-tRNA + L-Glutamate + Orthophosphate + ADP <=> L-Glutamyl-tRNA(Gln) + L-Glutamine + ATP + H2O (R03905, EC 6.3.5.7). Catalysed by aspartyl-tRNA(Asn)/glutamyl-tRNA(Gln) amidotransferase subunit A: QRSL1; aspartyl-tRNA(Asn)/glutamyl-tRNA(Gln) amidotransferase subunit B: GATB; aspartyl-tRNA(Asn)/glutamyl-tRNA(Gln) amidotransferase subunit C: GATC.
  Glycine => Glycyl-tRNA(Gly). ATP + Glycine + tRNA(Gly) <=> AMP + Diphosphate + Glycyl-tRNA(Gly) (R03654, EC 6.1.1.14). Catalysed by glycyl-tRNA synthetase: GARS1 (103270064).
  L-Histidine => L-Histidyl-tRNA(His). ATP + L-Histidine + tRNA(His) <=> AMP + Diphosphate + L-Histidyl-tRNA(His) (R03655, EC 6.1.1.21). Catalysed by histidyl-tRNA synthetase: HARS1 (103277098), HARS2 (103277100).
  L-Isoleucine => L-Isoleucyl-tRNA(Ile). ATP + L-Isoleucine + tRNA(Ile) <=> AMP + Diphosphate + L-Isoleucyl-tRNA(Ile) (R03656, EC 6.1.1.5). Catalysed by isoleucyl-tRNA synthetase: IARS2 (103257615), IARS1 (103265115).
  L-Leucine => L-Leucyl-tRNA. ATP + L-Leucine + tRNA(Leu) <=> AMP + Diphosphate + L-Leucyl-tRNA (R03657, EC 6.1.1.4). Catalysed by leucyl-tRNA synthetase: LARS1 (103251766), LARS2 (103273932).
  L-Lysine => L-Lysyl-tRNA. ATP + L-Lysine + tRNA(Lys) <=> AMP + Diphosphate + L-Lysyl-tRNA (R03658, EC 6.1.1.6). Catalysed by lysyl-tRNA synthetase, class II: KARS1 (103270393).
  L-Methionine => L-Methionyl-tRNA. ATP + L-Methionine + tRNA(Met) <=> AMP + Diphosphate + L-Methionyl-tRNA (R03659, EC 6.1.1.10). Catalysed by methionyl-tRNA synthetase: MARS1 (103263161), MARS2 (103272963).
  L-Methionyl-tRNA + 10-Formyltetrahydrofolate <=> Tetrahydrofolate + N-Formylmethionyl-tRNA (R03940, EC 2.1.2.9). Catalysed by methionyl-tRNA formyltransferase: MTFMT (103270802).
  L-Phenylalanine => L-Phenylalanyl-tRNA(Phe). ATP + L-Phenylalanine + tRNA(Phe) <=> AMP + Diphosphate + L-Phenylalanyl-tRNA(Phe) (R03660, EC 6.1.1.20). Catalysed by phenylalanyl-tRNA synthetase alpha chain: FARSA (103249405), 103273774; phenylalanyl-tRNA synthetase beta chain: FARSB (103260072).
  L-Proline => L-Prolyl-tRNA(Pro). ATP + L-Proline + tRNA(Pro) <=> AMP + Diphosphate + L-Prolyl-tRNA(Pro) (R03661, EC 6.1.1.15). Catalysed by prolyl-tRNA synthetase: PARS2 (103270276); bifunctional glutamyl/prolyl-tRNA synthetase: EPRS1 (103257617).
  L-Serine => L-Seryl-tRNA(Ser). ATP + L-Serine + tRNA(Ser) <=> AMP + Diphosphate + L-Seryl-tRNA(Ser) (R03662, EC 6.1.1.11). Catalysed by seryl-tRNA synthetase: 103256891, 103257889, SARS2 (103276951).
  L-Threonine => L-Threonyl-tRNA(Thr). ATP + L-Threonine + tRNA(Thr) <=> AMP + Diphosphate + L-Threonyl-tRNA(Thr) (R03663, EC 6.1.1.3). Catalysed by threonyl-tRNA synthetase: TARS1 (103249838), TARS3 (103254828), TARS2 (103265773).
  L-Tryptophan => L-Tryptophanyl-tRNA(Trp). ATP + L-Tryptophan + tRNA(Trp) <=> AMP + Diphosphate + L-Tryptophanyl-tRNA(Trp) (R03664, EC 6.1.1.2). Catalysed by tryptophanyl-tRNA synthetase: 103250766, WARS1 (103253856), WARS2 (103268344).
  L-Valine => L-Valyl-tRNA(Val). ATP + L-Valine + tRNA(Val) <=> AMP + Diphosphate + L-Valyl-tRNA(Val) (R03665, EC 6.1.1.9). Catalysed by valyl-tRNA synthetase: VARS1 (103258625), VARS2 (103261325).
  L-Aspartate => L-Aspartyl-tRNA(Asp). tRNA(Asp) + L-Aspartate + ATP <=> L-Aspartyl-tRNA(Asp) + Diphosphate + AMP (R05577, EC 6.1.1.12). Catalysed by aspartyl-tRNA synthetase: DARS2 (103258226); aspartyl-tRNA synthetase: DARS1 (103263115).
  L-Glutamate => L-Glutamyl-tRNA(Glu). tRNA(Glu) + L-Glutamate + ATP <=> L-Glutamyl-tRNA(Glu) + Diphosphate + AMP (R05578, EC 6.1.1.17). Catalysed by glutamyl-tRNA synthetase: EARS2 (103257858); bifunctional glutamyl/prolyl-tRNA synthetase: EPRS1.
  L-Serine => L-Seryl-tRNA(Sec). ATP + L-Serine + tRNA(Sec) <=> AMP + Diphosphate + L-Seryl-tRNA(Sec) (R08218, EC 6.1.1.11). Catalysed by seryl-tRNA synthetase: 103256891, 103257889, SARS2.
  L-Seryl-tRNA(Sec) => O-Phosphoseryl-tRNA(Sec). L-Seryl-tRNA(Sec) + ATP <=> O-Phosphoseryl-tRNA(Sec) + ADP (R08223, EC 2.7.1.164). Catalysed by O-phosphoseryl-tRNA(Sec) kinase: PSTK (103273230).
  O-Phosphoseryl-tRNA(Sec) => L-Selenocysteinyl-tRNA(Sec). O-Phosphoseryl-tRNA(Sec) + Selenophosphoric acid + H2O <=> L-Selenocysteinyl-tRNA(Sec) + 2 Orthophosphate (R08224, EC 2.9.1.2). Catalysed by O-phospho-L-seryl-tRNASec:L-selenocysteinyl-tRNA synthase: SEPSECS (103261859).

[Other genes on the map]
  KEH00_t08 (64988325): tRNA Ala [K14218]
  KEH00_t16 (64988316): tRNA Arg [K14219]
  KEH00_t09 (64988326): tRNA Asn [K14220]
  KEH00_t13 (64988329): tRNA Asp [K14221]
  KEH00_t10 (64988327): tRNA Cys [K14222]
  KEH00_t05 (64988323): tRNA Gln [K14223]
  KEH00_t20 (64988318): tRNA Glu [K14224]
  KEH00_t15 (64988312): tRNA Gly [K14225]
  KEH00_t17 (64988317): tRNA His [K14226]
  KEH00_t04 (64988314): tRNA Ile [K14227]
  KEH00_t03 (64988322): tRNA Leu [K14228]
  KEH00_t14 (64988311): tRNA Lys [K14229]
  KEH00_t06 (64988324): tRNA Met [K14230]
  KEH00_t01 (64988333): tRNA Phe [K14231]
  KEH00_t22 (64988332): tRNA Pro [K14232]
  KEH00_t12 (64988310): tRNA Ser [K14233]
  KEH00_t21 (64988313): tRNA Thr [K14234]
  KEH00_t07 (64988315): tRNA Trp [K14235]
  KEH00_t11 (64988328): tRNA Tyr [K14236]
